Morphine addiction - Neogale vison (American mink)
KEGG pathway nvs05032
Organism: Neogale vison (American mink) (Eukaryotes > Animals > Mammals > Carnivora)
Projected from a reference pathway through KEGG orthologs, so not all of it need apply to this organism.
Class: Human Diseases > Substance dependence

Morphine is an alkaloid from the plant extracts of opium poppy. Although morphine is highly effective for the treatment of pain, it is also known to be intensely addictive. We now know that the most important brain-reward circuit involves dopamine (DA) -containing neurons in the ventral tegmental area (VTA) of the midbrain and their target areas in the limbic forebrain, in particular, the nucleus accumbens (NAc) and frontal regions of cerebral cortex. Morphine can cause indirect excitation of VTA dopamine neurons by reducing inhibitory synaptic transmission mediated by GABAergic neurons. The chronic use of morphine is characterized by adaptive changes in neurons and neuronal communication; such adaptations (e.g., 'superactivation' of adenylyl cyclase) must underlie altered behaviour associated with morphine dependence and withdrawal syndrome, as well as drug-induced craving and relapse to drug use.

[Interactions and regulation (reference wiring, genes placed by orthology)]
* Key: -> activation, -| inhibition, => induced expression, =| repressed expression, --- binding, -+- dissociation, ..> indirect effect, -/- lost interaction, ... state change.
* 4-Aminobutanoate -> GABRA2 group (GABRA2, GABRA4, GABRA1, GABRA5, GABRA3, GABRA6, GABRB1, GABRB2, GABRB3, GABRG1, GABRG2, GABRG3, GABRD, GABRE, GABRQ, GABRP, GABRR1, GABRR2, GABRR3); GABBR1/GABBR2
* GABBR1/GABBR2 -> GNAI3 group (GNAI3, GNAI1, GNAI2, GNAO1, GNB1, GNB2, GNB3, GNB4, GNB5, GNG2, GNG3, GNG4, GNG5, GNG7, GNG8, GNG10, GNG11, GNG12, GNG14, GNG13, GNGT1, GNGT2, 122901985 [GNG5], 122906945 [GNG5])
* GNAI3 group -> KCNJ6
* Morphine sulfate (USP)/Morphine hydrochloride hydrate (JP19)/Morphine (BAN) -> OPRM1
* OPRM1 -> GNAI3 group
* GNAI3 group -> KCNJ3 group (KCNJ3, KCNJ6, KCNJ9, KCNJ5)
* GNAI3 group -| ADCY1 group (ADCY1, ADCY2, ADCY3, ADCY4, ADCY5, ADCY6, ADCY7, ADCY8, ADCY9); CACNA1A/CACNA1B
* ADCY1 group -> 3',5'-Cyclic AMP
* 3',5'-Cyclic AMP -> PRKACB/PRKACA
* GRK3 group (GRK3, GRK2, GRK6, GRK5, GRK4) -> OPRM1 (phosphorylation)
* OPRM1 -> 122915932 [GNAS]/122915933 [GNAS]
* GNAI3 group -> ADCY1 group
* PRKACB/PRKACA -> GNAI3 group (phosphorylation)
* 122915932 [GNAS]/122915933 [GNAS] -> ADCY1 group
* Dopamine -> DRD1
* DRD1 -> 122915932 [GNAS]/122915933 [GNAS]
* ARRB2/ARRB1 --- OPRM1
* PRKCA/PRKCB/PRKCG -> ADCY1 group
* PRKCA/PRKCB/PRKCG -> GNAI3 group (phosphorylation)
* Adenosine -> ADORA1

[Genes]
* GRK3 (122903308): beta-adrenergic receptor kinase 2 [K00910; EC 2.7.11.15]
* GRK2 (122913175): beta-adrenergic receptor kinase 1 [K00910; EC 2.7.11.15]
* PRKCA (122906063): protein kinase C alpha type [K02677; EC 2.7.11.13]
* DRD1 (122892614): D(1A) dopamine receptor [K04144]
* OPRM1 (122903121): mu-type opioid receptor [K04215]
* ADORA1 (122918809): adenosine receptor A1 [K04265]
* CACNA1A (122909666): voltage-dependent P/Q-type calcium channel subunit alpha-1A [K04344]
* PRKACB (122900129): cAMP-dependent protein kinase catalytic subunit beta isoform X1 [K04345; EC 2.7.11.11]
* PRKACA (122909651): cAMP-dependent protein kinase catalytic subunit alpha [K04345; EC 2.7.11.11]
* GNG12 (122900073): guanine nucleotide-binding protein G(I)/G(S)/G(O) subunit gamma-12 [K04347]
* GNG14 (122909693): putative guanine nucleotide-binding protein G(I)/G(S)/G(O) subunit gamma-14 [K04347]
* ARRB2 (122906677): beta-arrestin-2 isoform X1 [K04439]
* ARRB1 (122912577): beta-arrestin-1 isoform X1 [K04439]
* GNAO1 (122911436): guanine nucleotide-binding protein G(o) subunit alpha isoform X1 [K04534]
* GNB1 (122899348): guanine nucleotide-binding protein G(I)/G(S)/G(T) subunit beta-1 [K04536]
* GNB2 (122896086): guanine nucleotide-binding protein G(I)/G(S)/G(T) subunit beta-2 [K04537]
* GNB4 (122908715): guanine nucleotide-binding protein subunit beta-4 [K04538]
* GNB5 (122892946): guanine nucleotide-binding protein subunit beta-5 [K04539]
* GNG3 (122913015): guanine nucleotide-binding protein G(I)/G(S)/G(O) subunit gamma-3 [K04540]
* GNG4 (122898876): guanine nucleotide-binding protein G(I)/G(S)/G(O) subunit gamma-4 isoform X1 [K04541]
* GNG5 (122900135): guanine nucleotide-binding protein G(I)/G(S)/G(O) subunit gamma-5 [K04542]
* 122901985: guanine nucleotide-binding protein G(I)/G(S)/G(O) subunit gamma-5 [K04542]
* 122906945: guanine nucleotide-binding protein G(I)/G(S)/G(O) subunit gamma-5 [K04542]
* GNG7 (122909910): guanine nucleotide-binding protein G(I)/G(S)/G(O) subunit gamma-7 [K04543]
* GNG8 (122913893): guanine nucleotide-binding protein G(I)/G(S)/G(O) subunit gamma-8 [K04544]
* GNG10 (122917352): guanine nucleotide-binding protein G(I)/G(S)/G(O) subunit gamma-10 [K04545]
* GNG11 (122904822): guanine nucleotide-binding protein G(I)/G(S)/G(O) subunit gamma-11 [K04546]
* GNG13 (122895413): guanine nucleotide-binding protein G(I)/G(S)/G(O) subunit gamma-13 [K04547]
* GNGT1 (122904821): guanine nucleotide-binding protein G(T) subunit gamma-T1 [K04548]
* GNGT2 (122906603): guanine nucleotide-binding protein G(I)/G(S)/G(O) subunit gamma-T2 [K04549]
* GABBR1 (122915043): gamma-aminobutyric acid type B receptor subunit 1 isoform X1 [K04615]
* GABBR2 (122917419): gamma-aminobutyric acid type B receptor subunit 2 [K04615]
* GNAI3 (122900295): guanine nucleotide-binding protein G(i) subunit alpha-3 [K04630]
* GNAI1 (122904758): guanine nucleotide-binding protein G(i) subunit alpha-1 isoform X1 [K04630]
* GNAI2 (122909406): guanine nucleotide-binding protein G(i) subunit alpha-2 [K04630]
* 122915932: guanine nucleotide-binding protein G(s) subunit alpha [K04632]
* 122915933: guanine nucleotide-binding protein G(s) subunit alpha [K04632]
* CACNA1B (122917048): voltage-dependent N-type calcium channel subunit alpha-1B isoform X1 [K04849]
* KCNJ3 (122902504): G protein-activated inward rectifier potassium channel 1 [K04997]
* KCNJ5 (122914052): potassium inwardly-rectifying channel subfamily J member 5 [K04999]
* KCNJ6 (122908293): G protein-activated inward rectifier potassium channel 2 isoform X1 [K05000]
* KCNJ9 (122918341): potassium inwardly-rectifying channel subfamily J member 9 [K05002]
* GABRA2 (122889380): gamma-aminobutyric acid receptor subunit alpha-2 isoform X1 [K05175]
* GABRA4 (122889496): gamma-aminobutyric acid receptor subunit alpha-4 [K05175]
* GABRA1 (122893240): gamma-aminobutyric acid receptor subunit alpha-1 [K05175]
* GABRA5 (122893724): gamma-aminobutyric acid receptor subunit alpha-5 isoform X1 [K05175]
* GABRA3 (122897152): gamma-aminobutyric acid receptor subunit alpha-3 [K05175]
* GABRA6 (122901965): gamma-aminobutyric acid receptor subunit alpha-6 [K05175]
* GABRB1 (122890521): gamma-aminobutyric acid receptor subunit beta-1 [K05181]
* GABRB2 (122893248): gamma-aminobutyric acid receptor subunit beta-2 isoform X1 [K05181]
* GABRB3 (122893530): gamma-aminobutyric acid receptor subunit beta-3 isoform X1 [K05181]
* GABRD (122899349): gamma-aminobutyric acid receptor subunit delta [K05184]
* GABRE (122897320): gamma-aminobutyric acid receptor subunit epsilon isoform X1 [K05185]
* GABRG1 (122889525): gamma-aminobutyric acid receptor subunit gamma-1 isoform X1 [K05186]
* GABRG2 (122893215): gamma-aminobutyric acid receptor subunit gamma-2 isoform X1 [K05186]
* GABRG3 (122894391): gamma-aminobutyric acid receptor subunit gamma-3 isoform X1 [K05186]
* GABRP (122892949): gamma-aminobutyric acid receptor subunit pi [K05189]
* GABRR1 (122898673): gamma-aminobutyric acid receptor subunit rho-1 isoform X1 [K05190]
* GABRR2 (122904689): gamma-aminobutyric acid receptor subunit rho-2 [K05190]
* GABRR3 (122910375): gamma-aminobutyric acid receptor subunit rho-3 [K05190]
* GABRQ (122897350): gamma-aminobutyric acid receptor subunit theta [K05192]
* GNB3 (122892610): guanine nucleotide-binding protein G(I)/G(S)/G(T) subunit beta-3 [K07825]
* GNG2 (122893048): guanine nucleotide-binding protein G(I)/G(S)/G(O) subunit gamma-2 [K07826]
* ADCY1 (122904661): adenylate cyclase type 1 [K08041; EC 4.6.1.1]
* ADCY2 (122896073): adenylate cyclase type 2 [K08042; EC 4.6.1.1]
* ADCY3 (122915263): adenylate cyclase type 3 [K08043; EC 4.6.1.1]
* ADCY4 (122893638): adenylate cyclase type 4 [K08044; EC 4.6.1.1]
* ADCY5 (122908870): adenylate cyclase type 5 isoform X1 [K08045; EC 4.6.1.1]
* ADCY6 (122892410): adenylate cyclase type 6 [K08046; EC 4.6.1.1]
* ADCY7 (122911463): adenylate cyclase type 7 isoform X1 [K08047; EC 4.6.1.1]
* ADCY8 (122904294): adenylate cyclase type 8 [K08048; EC 4.6.1.1]
* ADCY9 (122895879): adenylate cyclase type 9 [K08049; EC 4.6.1.1]
* GRK6 (122892289): G protein-coupled receptor kinase 6 isoform X1 [K08291; EC 2.7.11.16]
* GRK5 (122901162): G protein-coupled receptor kinase 5 [K08291; EC 2.7.11.16]
* GRK4 (122919094): G protein-coupled receptor kinase 4 [K08291; EC 2.7.11.16]
* PDE4D (122889248): cAMP-specific 3',5'-cyclic phosphodiesterase 4D isoform X1 [K13293; EC 3.1.4.53]
* PDE4B (122900058): cAMP-specific 3',5'-cyclic phosphodiesterase 4B isoform X1 [K13293; EC 3.1.4.53]
* PDE4C (122909594): LOW QUALITY PROTEIN: cAMP-specific 3',5'-cyclic phosphodiesterase 4C [K13293; EC 3.1.4.53]
* PDE4A (122909733): cAMP-specific 3',5'-cyclic phosphodiesterase 4A isoform X1 [K13293; EC 3.1.4.53]
* PDE3B (122912745): cGMP-inhibited 3',5'-cyclic phosphodiesterase B [K13296; EC 3.1.4.17]
* PDE11A (122902630): dual 3',5'-cyclic-AMP and -GMP phosphodiesterase 11A [K13298; EC 3.1.4.17, 3.1.4.35]
* PDE1B (122891453): calcium/calmodulin-dependent 3',5'-cyclic nucleotide phosphodiesterase 1B isoform X1 [K13755; EC 3.1.4.17]
* PDE1A (122902655): calcium/calmodulin-dependent 3',5'-cyclic nucleotide phosphodiesterase 1A isoform X1 [K13755; EC 3.1.4.17]
* PDE1C (122904963): calcium/calmodulin-dependent 3',5'-cyclic nucleotide phosphodiesterase 1C isoform X1 [K13755; EC 3.1.4.17]
* SLC32A1 (122915565): vesicular inhibitory amino acid transporter [K15015]
* PDE2A (122912616): cGMP-dependent 3',5'-cyclic phosphodiesterase [K18283; EC 3.1.4.17]
* PDE7A (122904556): high affinity cAMP-specific 3',5'-cyclic phosphodiesterase 7A [K18436; EC 3.1.4.53]
* PDE7B (122906377): cAMP-specific 3',5'-cyclic phosphodiesterase 7B isoform X1 [K18436; EC 3.1.4.53]
* PDE8A (122893764): high affinity cAMP-specific and IBMX-insensitive 3',5'-cyclic phosphodiesterase 8A isoform X1 [K18437; EC 3.1.4.53]
* PDE8B (122918324): high affinity cAMP-specific and IBMX-insensitive 3',5'-cyclic phosphodiesterase 8B isoform X1 [K18437; EC 3.1.4.53]
* PDE10A (122902662): cAMP and cAMP-inhibited cGMP 3',5'-cyclic phosphodiesterase 10A isoform X1 [K18438; EC 3.1.4.17, 3.1.4.35]
* PDE3A (122892602): cGMP-inhibited 3',5'-cyclic phosphodiesterase A isoform X1 [K19021; EC 3.1.4.17]
* PRKCB (122895627): protein kinase C beta type isoform X1 [K19662; EC 2.7.11.13]
* PRKCG (122911685): protein kinase C gamma type [K19663; EC 2.7.11.13]
